MapMan bin: RNA processing > RNA modification > pseudouridylation > H/ACA small nucleolar ribonucleoprotein (snoRNP) RNA pseudouridylation complex > Nhp2/Naf1 non-core component
Species: Cyanidioschyzon merolae
Database: MapMan bin assignment (Mercator4 X4, Ensembl Plants 39)
Identifier: 16.7.2.1.4
Parent bin: RNA processing > RNA modification > pseudouridylation > H/ACA small nucleolar ribonucleoprotein (snoRNP) RNA pseudouridylation complex

Genes assigned to this bin (1):
- CYME_CMR372C (hypothetical protein)
